# Lipid metabolism > glycerolipid biosynthesis > phosphatidylserine > base-exchange pathway

Organism: Oropetium thomaeum
Source: MapMan bin assignment (PLAZA 5.0)

Lipid metabolism > glycerolipid biosynthesis > phosphatidylserine > base-exchange pathway > base-exchange-type phosphatidylserine synthase (2):
Ot_Chr3_gn34047, Ot_Chr5_g03955

Identifier: 5.2.6.1
Parent bin: Lipid metabolism > glycerolipid biosynthesis > phosphatidylserine
Child terms with annotated genes: Lipid metabolism > glycerolipid biosynthesis > phosphatidylserine > base-exchange pathway > base-exchange-type phosphatidylserine synthase (2)
